Reactions with no subsystem in Loktanella salsilacus DSM 16199
Subsystem of EMBL GEMs Loktanella salsilacus DSM 16199, a genome-scale metabolic model of Loktanella salsilacus DSM 16199. It holds 14 reactions and 11 genes.

1. 3 hydroxyacyl CoA dehydratase  3 hydroxydodecanoyl CoA
   (S)-3-Hydroxydodecanoyl-CoA <-> H2O + Trans Dodec 2 enoyl CoA  (cytosol)
   Genes: WP_090186114.1

2. Ferredoxin : nadp reductase
   H+ + Nicotinamide adenine dinucleotide - reduced + 2 Nicotinamide adenine dinucleotide phosphate + Ferredoxin (reduced form 4:2) -> Nicotinamide adenine dinucleotide + 2 Nicotinamide adenine dinucleotide phosphate - reduced + Ferredoxin (oxidized form 4:2)  (cytosol)
   Genes: WP_090188344.1

3. Glutaredoxin reductase, EC 1.8.4.2
   Glutaredoxin (oxidized) + 2 Reduced glutathione -> Glutaredoxin (reduced) + Oxidized glutathione  (cytosol)
   Genes: grxD [WP_090183973_1] or WP_090188673.1

4. SCYSSL
   2 Reduced glutathione + S-Sulfo-L-cysteine <-> L-Cysteine + Oxidized glutathione + H+ + Sulfite  (cytosol)

5. Biomass reaction
   0.000215957 10-Formyltetrahydrofolate + 0.497466 L-Alanine + 0.000215957 S-Adenosyl-L-methionine + 0.286451 L-Arginine + 0.233442 L-Asparagine + 0.233442 L-Aspartate + 52.4155 ATP + 0.00504062 Calcium + 0.00504062 Chloride + 0.000557809 Coenzyme A + 9.68419e-05 Co2+ + 0.129292 CTP + 0.000686609 Cu2+ + 0.0886878 L-Cysteine + 0.0253397 DATP + 0.0261638 DCTP + 0.0261638 DGTP + 0.0253397 DTTP + 0.000215957 Flavin adenine dinucleotide oxidized + 0.00650293 Fe2+ + 0.00756142 Fe3+ + 0.254849 L-Glutamine + 0.254849 L-Glutamate + 0.59329 Glycine + 0.208303 GTP + 47.0666 H2O + 0.0917461 L-Histidine + 0.281354 L-Isoleucine + 0.189029 Potassium + 0.436303 L-Leucine + 0.332324 L-Lysine + 0.148832 L-Methionine + 0.00840103 Magnesium + 0.000215957 5,10-Methylenetetrahydrofolate + 0.000669178 Mn2+ + 9.68419e-05 Menaquinol 8 + 0.00177318 Nicotinamide adenine dinucleotide + 0.000432883 Nicotinamide adenine dinucleotide phosphate + 0.179414 L-Phenylalanine + 0.214074 L-Proline + 0.000215957 Pyridoxal 5'-phosphate + 0.000215957 Riboflavin + 0.208977 L-Serine + 0.004201 Sulfate + 0.000215957 5,6,7,8-Tetrahydrofolate + 0.000215957 Thiamine diphosphate + 0.245675 L-Threonine + 0.0550478 L-Tryptophan + 0.133541 L-Tyrosine + 0.0968419 Undecaprenyl-diphospho-N-acetylmuramoyl-(N-acetylglucosamine)-L-ala-D-glu-meso-2,6-diaminopimeloyl-D-ala-D-ala + 0.139553 UTP + 0.409798 L-Valine + 0.000330231 Zinc -> 52.2462 ADP + 52.2462 H+ + 52.242 Phosphate + 0.749462 Diphosphate  (cytosol)

6. IMP cyclohydrolase, EC 3.5.4.10
   5-Formamido-1-(5-phospho-D-ribosyl)imidazole-4-carboxamide -> H2O + IMP  (cytosol)
   Genes: WP_090190188.1

7. 3-ketoacyl-CoA thiolase, EC 2.3.1.9
   3-Oxohexanoyl-CoA + Coenzyme A -> Acetyl-CoA + Butanoyl-CoA  (cytosol)
   Genes: WP_090185506.1

8. Phosphoglycerate kinase
   3-Phospho-D-glyceroyl phosphate + ADP <-> 3-Phospho-D-glycerate + ATP  (cytosol)
   Genes: WP_090187764.1

9. Phosphoglycerate mutase, EC 5.4.2.12
   3-Phospho-D-glycerate <-> D-Glycerate 2-phosphate  (cytosol)
   Genes: WP_090184074.1

10. Succinyldiaminopimelate transaminase, EC 2.6.1.17
   L-Glutamate + N-Succinyl-2-L-amino-6-oxoheptanedioate -> 2-Oxoglutarate + N-Succinyl-LL-2,6-diaminoheptanedioate  (cytosol)
   Genes: WP_090190367.1

11. Xylose isomerase, EC 5.3.1.5
   D-Fructose -> D-Glucose  (cytosol)
   Genes: WP_090186206.1

12. Cystathionine g lyase
   H2O + L Cystathionine -> 2-Oxobutanoate + L-Cysteine + Ammonium  (cytosol)
   Genes: KBW81_RS08165 [WP_090191203_1]

13. Cystathionine b lyase
   H2O + L Cystathionine -> L-Homocysteine + Ammonium + Pyruvate  (cytosol)
   Genes: KBW81_RS08165 [WP_090191203_1]

14. Cystathionine b synthase
   L-Homocysteine + L-Serine -> H2O + L Cystathionine  (cytosol)

Genes: KBW81_RS08165, WP_090186114.1, WP_090188344.1, grxD, WP_090188673.1, WP_090190188.1, WP_090185506.1, WP_090187764.1, WP_090184074.1, WP_090190367.1, WP_090186206.1